Multi-process regulation > phosphatidylinositol and inositol phosphate system > biosynthesis > inositol phosphate kinase activities > inositol pentakisphosphate kinase (IPK1)
Helianthus annuus, MapMan bin assignment (PLAZA 5.0)

Identifier: 27.5.1.5.1
Parent bin: Multi-process regulation > phosphatidylinositol and inositol phosphate system > biosynthesis > inositol phosphate kinase activities

Genes assigned to this bin (2):
- HanXRQChr05g0151701
- HanXRQChr08g0236251
